Fatty acid biosynthesis in Leptospira broomii serovar Hurstbridge str. 5399

Class: Lipid metabolism. Proteins placed by automatic annotation (unreviewed entries).

Member: 3-oxoacyl-[acyl-carrier-protein] reductase (EC 1.1.1.100). Genes: fabG (LEP1GSC050_2229, T0FDX2)
  a (3R)-hydroxyacyl-[ACP] + NADP(+) = a 3-oxoacyl-[ACP] + NADPH + H(+) [RHEA:17397]
Other members. Genes: LEP1GSC050_1309 (T0F732), acpP (LEP1GSC050_2228, T0GC90)
